CTP biosynthesis via de novo pathway in Vreelandella subterranea

Class: Pyrimidine metabolism. Proteins placed by automatic annotation (unreviewed entries).

Sub-pathway: UDP from UMP (UMPK route)
Step 1 of 1: UMP kinase (EC 2.7.4.22). Genes: pyrH (SAMN04487958_106127, A0A1H9U864)
  UMP + ATP = UDP + ADP [RHEA:24400]

Sub-pathway: CTP from UDP
Step 2 of 2: CTP synthase (glutamine hydrolyzing) (EC 6.3.4.2). Genes: pyrG (SAMN04487958_11349, A0A1H9WA52)
  UTP + L-glutamine + ATP + H2O = CTP + L-glutamate + ADP + phosphate + 2 H(+) [RHEA:26426]
  L-glutamine + H2O = L-glutamate + NH4(+) [RHEA:15889]
  UTP + NH4(+) + ATP = CTP + ADP + phosphate + 2 H(+) [RHEA:16597]
